L-histidine biosynthesis in Coemansia reversa NRRL 1564

Class: Amino-acid biosynthesis. Proteins placed by automatic annotation (unreviewed entries).

Sub-pathway: L-histidine from 5-phospho-alpha-D-ribose 1-diphosphate
Step 1 of 9: ATP phosphoribosyltransferase (EC 2.4.2.17). Genes: COEREDRAFT_83542 (A0A2G5B300)
  1-(5-phospho-beta-D-ribosyl)-ATP + diphosphate = 5-phospho-alpha-D-ribose 1-diphosphate + ATP [RHEA:18473]
Step 3 of 9: phosphoribosyl-AMP cyclohydrolase (EC 3.5.4.19); phosphoribosyl-ATP diphosphatase (EC 3.6.1.31); histidinol dehydrogenase (EC 1.1.1.23). Genes: COEREDRAFT_80085 (A0A2G5BGN5)
  1-(5-phospho-beta-D-ribosyl)-5'-AMP + H2O = 1-(5-phospho-beta-D-ribosyl)-5-[(5-phospho-beta-D-ribosylamino)methylideneamino]imidazole-4-carboxamide [RHEA:20049]
  1-(5-phospho-beta-D-ribosyl)-ATP + H2O = 1-(5-phospho-beta-D-ribosyl)-5'-AMP + diphosphate + H(+) [RHEA:22828]
  L-histidinol + 2 NAD(+) + H2O = L-histidine + 2 NADH + 3 H(+) [RHEA:20641]
Step 4 of 9: 1-(5-phosphoribosyl)-5-[(5-phosphoribosylamino)methylideneamino]imidazole-4-carboxamide isomerase (EC 5.3.1.16). Genes: COEREDRAFT_82117 (A0A2G5B8M1)
  1-(5-phospho-beta-D-ribosyl)-5-[(5-phospho-beta-D-ribosylamino)methylideneamino]imidazole-4-carboxamide = 5-[(5-phospho-1-deoxy-D-ribulos-1-ylimino)methylamino]-1-(5-phospho-beta-D-ribosyl)imidazole-4-carboxamide [RHEA:15469]
Step 5 of 9: imidazole glycerol-phosphate synthase (EC 4.3.2.10); glutaminase (EC 3.5.1.2). Genes: COEREDRAFT_80758 (A0A2G5BDG0)
  5-[(5-phospho-1-deoxy-D-ribulos-1-ylimino)methylamino]-1-(5-phospho-beta-D-ribosyl)imidazole-4-carboxamide + L-glutamine = D-erythro-1-(imidazol-4-yl)glycerol 3-phosphate + 5-amino-1-(5-phospho-beta-D-ribosyl)imidazole-4-carboxamide + L-glutamate + H(+) [RHEA:24793]
  L-glutamine + H2O = L-glutamate + NH4(+) [RHEA:15889]
Step 6 of 9: imidazoleglycerol-phosphate dehydratase (EC 4.2.1.19). Genes: COEREDRAFT_83146 (A0A2G5B4C2)
  D-erythro-1-(imidazol-4-yl)glycerol 3-phosphate = 3-(imidazol-4-yl)-2-oxopropyl phosphate + H2O [RHEA:11040]
